A KEGG organism pathway
Organism: Superficieibacter sp. HKU1 (Prokaryotes > Bacteria > Enterobacteria > Superficieibacter)
Genes are placed on KEGG's reference pathway by orthology. The organism may not use every step.

Reactions:
1D-myo-Inositol 3-phosphate => myo-Inositol. 1D-myo-Inositol 3-phosphate + H2O <=> myo-Inositol + Orthophosphate (R01187, EC 3.1.3.25). Catalysed by myo-inositol-1(or 4)-monophosphatase: suhB (P0H77_15885).
Inositol 1-phosphate => myo-Inositol. Inositol 1-phosphate + H2O <=> myo-Inositol + Orthophosphate (R01185, EC 3.1.3.25). Catalysed by myo-inositol-1(or 4)-monophosphatase: suhB.
myo-Inositol <=> 2,4,6/3,5-Pentahydroxycyclohexanone. myo-Inositol + NAD+ <=> 2,4,6/3,5-Pentahydroxycyclohexanone + NADH + H+ (R01183, EC 1.1.1.18). Catalysed by myo-inositol 2-dehydrogenase / D-chiro-inositol 1-dehydrogenase: P0H77_22040.
Glycerone phosphate => D-Glyceraldehyde 3-phosphate. D-Glyceraldehyde 3-phosphate <=> Glycerone phosphate (R01015, EC 5.3.1.1). Catalysed by triosephosphate isomerase (TIM): tpiA (P0H77_00690).
myo-Inositol 4-phosphate => myo-Inositol. myo-Inositol 4-phosphate + H2O <=> myo-Inositol + Orthophosphate (R01186, EC 3.1.3.25). Catalysed by myo-inositol-1(or 4)-monophosphatase: suhB.
1D-chiro-Inositol <=> 1-Keto-D-chiro-inositol. 1D-chiro-Inositol + NAD+ <=> 1-Keto-D-chiro-inositol + NADH + H+ (R09951, EC 1.1.1.369). Catalysed by myo-inositol 2-dehydrogenase / D-chiro-inositol 1-dehydrogenase: P0H77_22040.

Compounds on the reference map, across all species:
Acetyl-CoA; D-Glucose 6-phosphate; Glycerone phosphate; D-Glyceraldehyde 3-phosphate; myo-Inositol; D-Glucuronate; 3-Oxopropanoate; D-Tagaturonate; 1,2-Diacyl-sn-glycerol; 2,4,6/3,5-Pentahydroxycyclohexanone; Inositol 1-phosphate; 1-Phosphatidyl-D-myo-inositol; Phytic acid; 1D-myo-Inositol 1,4-bisphosphate; 1D-myo-Inositol 1,3,4-trisphosphate; D-myo-Inositol 1,4,5-trisphosphate; 1D-myo-Inositol 1,3,4,5-tetrakisphosphate; 1-Phosphatidyl-1D-myo-inositol 4-phosphate; 1D-myo-Inositol 1,3,4,5,6-pentakisphosphate; myo-Inositol 4-phosphate; D-Bornesitol; L-Bornesitol; 1D-myo-Inositol 3-phosphate; D-myo-Inositol 1,3-bisphosphate; D-myo-Inositol 3,4-bisphosphate; 3D-3,5/4-Trihydroxycyclohexane-1,2-dione; 1D-myo-Inositol 1,3,4,6-tetrakisphosphate; 1D-myo-Inositol 3,4,5,6-tetrakisphosphate; 1-Phosphatidyl-1D-myo-inositol 3-phosphate; D-myo-Inositol 1,2,4,5,6-pentakisphosphate; Inositol 1,2,3,5,6-pentakisphosphate; 1-Phosphatidyl-D-myo-inositol 4,5-bisphosphate; Phosphatidylinositol-3,4,5-trisphosphate; scyllo-Inositol; 2-Deoxy-5-keto-D-gluconic acid; 2-Deoxy-5-keto-D-gluconic acid 6-phosphate; 1-Phosphatidyl-1D-myo-inositol 3,4-bisphosphate; 1D-myo-Inositol 1,4,5,6-tetrakisphosphate; 1-Phosphatidyl-1D-myo-inositol 3,5-bisphosphate; 1-Phosphatidyl-1D-myo-inositol 5-phosphate; 5-Deoxy-D-glucuronate; CDP-1L-myo-inositol; Bis(1L-myo-inositol)-3,1'-phosphate 1-phosphate; 1D-chiro-Inositol; 1-Keto-D-chiro-inositol; 3-Dehydro-scyllo-inosose; 5-Dehydro-L-gluconate

This pathway is Inositol phosphate metabolism - Superficieibacter sp. HKU1.
KEGG pathway supe00562
Class: Metabolism > Carbohydrate metabolism

Related pathways:
Glycolysis / Gluconeogenesis; Citrate cycle (TCA cycle); Pentose and glucuronate interconversions; Glycerophospholipid metabolism
